A KEGG organism pathway
Organism: Mustela nigripes (black-footed ferret) (Eukaryotes > Animals > Mammals > Carnivora)
The steps and any description are KEGG's general ones. This genome's genes are matched to them by orthology.

Reaction sequence 1
1) Pantothenate => D-4'-Phosphopantothenate. ATP + Pantothenate <=> ADP + D-4'-Phosphopantothenate (R03018, EC 2.7.1.33). Catalysed by type II pantothenate kinase: 132008165, PANK1 (132016612), PANK2 (132021756), PANK3 (132028403).
2) D-4'-Phosphopantothenate => (R)-4'-Phosphopantothenoyl-L-cysteine. ATP + D-4'-Phosphopantothenate + L-Cysteine <=> AMP + Diphosphate + (R)-4'-Phosphopantothenoyl-L-cysteine (R04230, EC 6.3.2.51). Catalysed by phosphopantothenate---cysteine ligase (ATP): PPCS (132000688).
3) (R)-4'-Phosphopantothenoyl-L-cysteine => Pantetheine 4'-phosphate. (R)-4'-Phosphopantothenoyl-L-cysteine <=> Pantetheine 4'-phosphate + CO2 (R03269, EC 4.1.1.36). Catalysed by phosphopantothenoylcysteine decarboxylase: PPCDC (131999156).
4) Pantetheine 4'-phosphate <=> Dephospho-CoA. ATP + Pantetheine 4'-phosphate <=> Diphosphate + Dephospho-CoA (R03035, EC 2.7.7.3). Catalysed by phosphopantetheine adenylyltransferase / dephospho-CoA kinase: COASY (132004089).
5) Dephospho-CoA => CoA. ATP + Dephospho-CoA <=> ADP + CoA (R00130, EC 2.7.1.24). Catalysed by phosphopantetheine adenylyltransferase / dephospho-CoA kinase: COASY.

Reaction sequence 2
1) Uracil <=> 5,6-Dihydrouracil. 5,6-Dihydrouracil + NADP+ <=> Uracil + NADPH + H+ (R00978, EC 1.3.1.2). Catalysed by dihydropyrimidine dehydrogenase (NADP+): DPYD (132001171).
2) 5,6-Dihydrouracil => 3-Ureidopropionate. 5,6-Dihydrouracil + H2O <=> 3-Ureidopropionate (R02269, EC 3.5.2.2). Catalysed by dihydropyrimidinase: DPYS (132014228).
3) 3-Ureidopropionate => beta-Alanine. 3-Ureidopropionate + H2O <=> beta-Alanine + CO2 + Ammonia (R00905, EC 3.5.1.6). Catalysed by beta-ureidopropionase: UPB1 (132023373).
4) New starting compound: Thymine => (R)-5,6-Dihydrothymine. (R)-5,6-Dihydrothymine + NADP+ <=> Thymine + NADPH + H+ (R01415, EC 1.3.1.2). Catalysed by dihydropyrimidine dehydrogenase (NADP+): DPYD.
5) (R)-5,6-Dihydrothymine => (R)-3-Ureidoisobutyrate. (R)-5,6-Dihydrothymine + H2O <=> (R)-3-Ureidoisobutyrate (R03055, EC 3.5.2.2). Catalysed by dihydropyrimidinase: DPYS.
6) (R)-3-Ureidoisobutyrate => (R)-3-Amino-2-methylpropanoate. (R)-3-Ureidoisobutyrate + H2O <=> (R)-3-Amino-2-methylpropanoate + CO2 + Ammonia (R04666, EC 3.5.1.6). Catalysed by beta-ureidopropionase: UPB1.

Further reactions
- L-Valine <=> 3-Methyl-2-oxobutanoic acid. L-Valine + 2-Oxoglutarate <=> 3-Methyl-2-oxobutanoic acid + L-Glutamate (R01214, EC 2.6.1.42). Catalysed by branched-chain amino acid aminotransferase: BCAT2 (132004942), BCAT1 (132019564).
- L-Aspartate => beta-Alanine. L-Aspartate <=> beta-Alanine + CO2 (R00489, EC 4.1.1.11). Catalysed by sulfinoalanine decarboxylase / aspartate 1-decarboxylase: GADL1 (132009947), CSAD (132019721).
- 3-Aminopropanal => beta-Alanine. 3-Aminopropanal + NAD+ + H2O <=> beta-Alanine + NADH + H+ (R00904, EC 1.2.1.3). Catalysed by aldehyde dehydrogenase (NAD+): ALDH3A2 (132003803), ALDH16A1 (132005676), ALDH2 (132023163), ALDH1B1 (132024587).
- Pantetheine 4'-phosphate <=> Dephospho-CoA. Dephospho-CoA + H2O <=> Pantetheine 4'-phosphate + AMP (R03036, EC 3.6.1.9). Catalysed by ectonucleotide pyrophosphatase/phosphodiesterase family member 1/3: ENPP3 (132018165), ENPP1 (132018166).
- CoA + Apo-[acyl-carrier protein] => Acyl-carrier protein + Adenosine 3',5'-bisphosphate. CoA + Apo-[acyl-carrier protein] <=> Adenosine 3',5'-bisphosphate + Acyl-carrier protein (R01625, EC 2.7.8.-). Catalysed by 4'-phosphopantetheinyl transferase: AASDHPPT (132028813).
- Pantetheine => Pantetheine 4'-phosphate. ATP + Pantetheine <=> ADP + Pantetheine 4'-phosphate (R02971, EC 2.7.1.33). Catalysed by type II pantothenate kinase: 132008165, PANK1, PANK2, PANK3.
- Pantetheine => Pantothenate. Pantetheine + H2O <=> Pantothenate + Cysteamine (R02973, EC 3.5.1.92). Catalysed by pantetheine hydrolase: 132018172.
- N-((R)-Pantothenoyl)-L-cysteine => (R)-4'-Phosphopantothenoyl-L-cysteine. ATP + N-((R)-Pantothenoyl)-L-cysteine <=> ADP + (R)-4'-Phosphopantothenoyl-L-cysteine (R04391, EC 2.7.1.33). Catalysed by type II pantothenate kinase: 132008165, PANK1, PANK2, PANK3.

Name of this pathway: Pantothenate and CoA biosynthesis - Mustela nigripes (black-footed ferret)
KEGG pathway mnp00770
Class: Metabolism > Metabolism of cofactors and vitamins

Modules complete in this genome
- Pyrimidine degradation, uracil => beta-alanine, thymine => 3-aminoisobutanoate (M00046)
- Coenzyme A biosynthesis, pantothenate => CoA (M00120)
